# Protein biosynthesis > organelle machinery > translation initiation > methionyl-tRNA formyltransferase

Organism: Asparagus officinalis
Source: MapMan bin assignment (PLAZA 5.0)

Genes assigned to this bin (1):
- evm.TU.AsparagusV1_05.840.V1.1

Identifier: 17.7.3.1
Parent bin: Protein biosynthesis > organelle machinery > translation initiation
